EMBL GEMs Photobacterium marinum AK15: Methylglyoxal Metabolism
Organism: Photobacterium marinum AK15
4 reactions and 6 genes.
The model file names no subsystems; reactions are grouped by the subsystem or pathway that their identifiers have in BiGG, VMH, KEGG or MetaCyc, so a group may be only a fragment of its pathway.

1. Methylglyoxal synthase, EC 4.2.3.3
   Dihydroxyacetone phosphate → Methylglyoxal + Phosphate  (cytosol)
   Genes: WP_007467102.1 (can also be spontaneous)

2. Aldose reductase (methylglyoxal), EC 1.1.1.-
   H+ + Methylglyoxal + NADPH → Acetol + NADP+  (cytosol)
   Genes: WP_007464889.1

3. Lactoylglutathione lyase, EC 4.4.1.5
   Reduced glutathione + Methylglyoxal → (R)-S-Lactoylglutathione  (cytosol)
   Genes: WP_007466932.1 or WP_007469929.1

4. Hydroxyacylglutathione hydrolase, EC 3.1.2.6
   H2O + (R)-S-Lactoylglutathione → Reduced glutathione + H+ + D-Lactate  (cytosol)
   Genes: WP_007463606.1 or WP_007468323.1